Glutathione metabolism - Cupriavidus gilardii
KEGG pathway cgd00480
Organism: Cupriavidus gilardii (Prokaryotes > Bacteria > Betaproteobacteria > Cupriavidus)
Genes are placed on KEGG's reference pathway by orthology. The organism may not use every step.
Class: Metabolism > Metabolism of other amino acids

Glutathione biosynthesis, glutamate => glutathione (module M00118, complete in this genome)
1. L-Glutamate => gamma-L-Glutamyl-L-cysteine. ATP + L-Glutamate + L-Cysteine <=> ADP + Orthophosphate + gamma-L-Glutamyl-L-cysteine (R00894, EC 6.3.2.2). Catalysed by glutamate---cysteine ligase: gshA (CR3_0242); glutamate---cysteine ligase / carboxylate-amine ligase: ybdK (CR3_2792).
2. gamma-L-Glutamyl-L-cysteine => Glutathione. ATP + gamma-L-Glutamyl-L-cysteine + Glycine <=> ADP + Orthophosphate + Glutathione (R00497, EC 6.3.2.3). Catalysed by glutathione synthase: gshB (CR3_0243).

Further reactions
5-Oxoproline => L-Glutamate. ATP + 5-Oxoproline + 2 H2O <=> ADP + Orthophosphate + L-Glutamate (R00251, EC 3.5.2.9). Catalysed by 5-oxoprolinase (ATP-hydrolysing): oplAH (CR3_1516); 5-oxoprolinase (ATP-hydrolysing) subunit A: CR3_0042, CR3_3802; 5-oxoprolinase (ATP-hydrolysing) subunit B: ybgJ (CR3_0040); 5-oxoprolinase (ATP-hydrolysing) subunit C: ybgK (CR3_0041).
NADPH + Glutathione disulfide => NADP+ + Glutathione. 2 Glutathione + NADP+ <=> Glutathione disulfide + NADPH + H+ (R00115, EC 1.8.1.7). Catalysed by glutathione reductase (NADPH): gor (CR3_2881).
Glutathione => Glutathione disulfide. Hydrogen peroxide + 2 Glutathione <=> Glutathione disulfide + 2 H2O (R00274, EC 1.11.1.9). Catalysed by glutathione peroxidase: CR3_2900, CR3_2287.
Glutathione => Cys-Gly + L-Glutamate. Glutathione + H2O <=> Cys-Gly + L-Glutamate (R00494, EC 3.4.19.13). Catalysed by gamma-glutamyltranspeptidase / glutathione hydrolase: ggt (CR3_2078), ggt (CR3_3143), ggt (CR3_4007), ggt (CR3_4037), ggt (CR3_0605).
Cys-Gly => Glycine + L-Cysteine. Cys-Gly + H2O <=> L-Cysteine + Glycine (R00899, EC 3.4.11.1, 3.4.11.2). Catalysed by leucyl aminopeptidase: pepA (CR3_0415); aminopeptidase N: pepN (CR3_0811).
Glutathione + L-Amino acid => (5-L-Glutamyl)-L-amino acid + Cys-Gly. Glutathione + L-Amino acid <=> Cys-Gly + (5-L-Glutamyl)-L-amino acid (R01262, EC 2.3.2.2). Catalysed by gamma-glutamyltranspeptidase / glutathione hydrolase: ggt.
RX + Glutathione => R-S-Glutathione. RX + Glutathione <=> Halide + R-S-Glutathione (R03522, EC 2.5.1.18). Catalysed by glutathione S-transferase: gst (CR3_0163), gst (CR3_0900), gst (CR3_3278), gst (CR3_4489), gst (CR3_2309).
R-S-Glutathione => R-S-Cysteinylglycine + L-Glutamate. R-S-Glutathione + H2O <=> R-S-Cysteinylglycine + L-Glutamate (R03916, EC 2.3.2.2). Catalysed by gamma-glutamyltranspeptidase / glutathione hydrolase: ggt.
R-S-Cysteinylglycine => S-Substituted L-cysteine + Glycine. R-S-Cysteinylglycine + H2O <=> S-Substituted L-cysteine + Glycine (R04951, EC 3.4.11.1, 3.4.11.2). Catalysed by leucyl aminopeptidase: pepA; aminopeptidase N: pepN.
Glutathione <=> Cys-Gly + 5-Oxoproline (R11861, EC 4.3.2.7). Catalysed by glutathione-specific gamma-glutamylcyclotransferase: chaC (CR3_0594).
Glutathione => Glutathione disulfide. 2 Glutathione + ROOH <=> Glutathione disulfide + H2O + ROH (R12578, EC 1.11.1.27). Catalysed by glutathione-dependent peroxiredoxin: CR3_4368; glutaredoxin/glutathione-dependent peroxiredoxin: CR3_2402.
NADP+ => NADPH. Isocitrate + NADP+ <=> 2-Oxoglutarate + CO2 + NADPH + H+ (R00267, EC 1.1.1.42). Catalysed by isocitrate dehydrogenase: icd (CR3_2246).
NADP+ => NADPH. beta-D-Glucose 6-phosphate + NADP+ <=> D-Glucono-1,5-lactone 6-phosphate + NADPH + H+ (R02736, EC 1.1.1.363, 1.1.1.49). Catalysed by glucose-6-phosphate 1-dehydrogenase: CR3_4558.
Putrescine => Spermidine. S-Adenosylmethioninamine + Putrescine <=> 5'-Methylthioadenosine + Spermidine (R01920, EC 2.5.1.16). Catalysed by spermidine synthase: speE (CR3_2332).
Cadaverine => Aminopropylcadaverine. S-Adenosylmethioninamine + Cadaverine <=> 5'-Methylthioadenosine + Aminopropylcadaverine (R08359, EC 2.5.1.16). Catalysed by spermidine synthase: speE.

Modules complete in this genome
Glutathione biosynthesis, glutamate => glutathione (M00118)
